Organism: Brucella cytisi. Proteins placed by automatic annotation (unreviewed entries).

Member: UDP-glucose 4-epimerase (EC 5.1.3.2). Genes: BLA27_17585 (A0A1J6HVS3), BLA27_05155 (A0A1J6I786)
  UDP-alpha-D-glucose = UDP-alpha-D-galactose [RHEA:22168]

Pathway: galactose metabolism (carbohydrate metabolism) in Brucella cytisi.
